A6IXV0
Organism: Rattus norvegicus (translated from human by orthology)
Identifier: A6IXV0

Regulation collected from pathway and interaction resources:
- A0A0G2JSI8 regulates transcription of A6IXV0 [HTRIdb; PMID 20610535]